# Tetrahydromonapterin Biosynthesis (SMP0469058, PW488779)

Organism: Acidaminococcus fermentans DSM 20731
Category: Metabolite Pathway / Metabolic
Propagated by homology from SMP0002057

## Description
This pathway demonstrates the biosynthesis of tetrahydromonapterin in E.coli. However, it is still unclear about biological role of tetrahydromonapterin. GTP cyclohydrolase 1 generates formic acid and 7,8-dihydroneopterin 3'-triphosphate with cofactor GTP and water. 7,8-dihydroneopterin 3'-triphosphate is converted to dihydromonapterin-triphosphate by d-erythro-7,8-dihydroneopterin triphosphate epimerase (folX). Later, dihydromonapterin-triphosphate is hydroxylated to dihydromethysticin, and eventually form tetrahydromonapterin via dihydromonapterin reductase (folM) with cofactor NADPH.

## Compounds and other labels in the diagram
7,8-dihydroneopterin 3'-triphosphate; Dihydromethysticin; Dihydromonapterin-triphosphate; Formic acid; Guanosine triphosphate; Hydrogen Ion; NADP; NADPH; Phosphate; Tetrahydromonapterin; Water